A KEGG organism pathway
Organism: Escherichia coli BL21(DE3) (Prokaryotes > Bacteria > Enterobacteria > Escherichia)
The steps and any description are KEGG's general ones. This genome's genes are matched to them by orthology.

Reaction sequence 1
(1) Pyruvate => (S)-2-Acetolactate. (S)-2-Acetolactate + CO2 <=> 2 Pyruvate (R00226, EC 2.2.1.6). Catalysed by acetolactate synthase I/II/III large subunit: ilvI (ECD_00079), ilvB (ECD_03555), ilvG (ECD_03646); acetolactate synthase I/III small subunit: ilvH (ECD_00080), ilvN (ECD_03554); acetolactate synthase II small subunit: ilvM (ECD_03647).
(2) (S)-2-Acetolactate <=> 3-Hydroxy-3-methyl-2-oxobutanoic acid (R05071, EC 1.1.1.86). Catalysed by ketol-acid reductoisomerase: ilvC (ECD_03652).
(3) 3-Hydroxy-3-methyl-2-oxobutanoic acid <=> (R)-2,3-Dihydroxy-3-methylbutanoate. (R)-2,3-Dihydroxy-3-methylbutanoate + NADP+ <=> 3-Hydroxy-3-methyl-2-oxobutanoic acid + NADPH + H+ (R04440, EC 1.1.1.86). Catalysed by ketol-acid reductoisomerase: ilvC.
- Alternative to steps 2-3: (S)-2-Acetolactate => (R)-2,3-Dihydroxy-3-methylbutanoate. (R)-2,3-Dihydroxy-3-methylbutanoate + NADP+ <=> (S)-2-Acetolactate + NADPH + H+ (R04439, EC 1.1.1.86). Catalysed by ketol-acid reductoisomerase: ilvC.
(4) (R)-2,3-Dihydroxy-3-methylbutanoate => 3-Methyl-2-oxobutanoic acid. (R)-2,3-Dihydroxy-3-methylbutanoate <=> 3-Methyl-2-oxobutanoic acid + H2O (R04441, EC 4.2.1.9). Catalysed by dihydroxy-acid dehydratase: ilvD (ECD_03649).
(5) 3-Methyl-2-oxobutanoic acid => L-Valine. L-Valine + 2-Oxoglutarate <=> 3-Methyl-2-oxobutanoic acid + L-Glutamate (R01214, EC 2.6.1.42). Catalysed by branched-chain amino acid aminotransferase: ilvE (ECD_03648).
(6) New starting compound: 2-Oxobutanoate => (S)-2-Aceto-2-hydroxybutanoate. Pyruvate + 2-Oxobutanoate <=> (S)-2-Aceto-2-hydroxybutanoate + CO2 (R08648, EC 2.2.1.6). Catalysed by acetolactate synthase I/II/III large subunit: ilvI, ilvB, ilvG; acetolactate synthase I/III small subunit: ilvH, ilvN; acetolactate synthase II small subunit: ilvM.
(7) (S)-2-Aceto-2-hydroxybutanoate <=> (R)-3-Hydroxy-3-methyl-2-oxopentanoate (R05069, EC 1.1.1.86). Catalysed by ketol-acid reductoisomerase: ilvC.
(8) (R)-3-Hydroxy-3-methyl-2-oxopentanoate <=> (R)-2,3-Dihydroxy-3-methylpentanoate. (R)-2,3-Dihydroxy-3-methylpentanoate + NADP+ <=> (R)-3-Hydroxy-3-methyl-2-oxopentanoate + NADPH + H+ (R05068, EC 1.1.1.86). Catalysed by ketol-acid reductoisomerase: ilvC.
(9) (R)-2,3-Dihydroxy-3-methylpentanoate => (S)-3-Methyl-2-oxopentanoic acid. (R)-2,3-Dihydroxy-3-methylpentanoate <=> (S)-3-Methyl-2-oxopentanoic acid + H2O (R05070, EC 4.2.1.9). Catalysed by dihydroxy-acid dehydratase: ilvD.
(10) (S)-3-Methyl-2-oxopentanoic acid => L-Isoleucine. L-Isoleucine + 2-Oxoglutarate <=> (S)-3-Methyl-2-oxopentanoic acid + L-Glutamate (R02199, EC 2.6.1.42). Catalysed by branched-chain amino acid aminotransferase: ilvE.

Reaction sequence 2
(1) 3-Methyl-2-oxobutanoic acid + Acetyl-CoA => alpha-Isopropylmalate. alpha-Isopropylmalate + CoA <=> Acetyl-CoA + 3-Methyl-2-oxobutanoic acid + H2O (R01213, EC 2.3.3.13). Catalysed by 2-isopropylmalate synthase: leuA (ECD_00076).
(2) alpha-Isopropylmalate <=> (2R,3S)-3-Isopropylmalate. alpha-Isopropylmalate <=> 2-Isopropylmaleate + H2O (R03968, EC 4.2.1.33). Catalysed by 3-isopropylmalate/(R)-2-methylmalate dehydratase large subunit: leuC (ECD_00074); 3-isopropylmalate/(R)-2-methylmalate dehydratase small subunit: leuD (ECD_00073). Then: (2R,3S)-3-Isopropylmalate <=> 2-Isopropylmaleate + H2O (R04001, EC 4.2.1.33). Catalysed by 3-isopropylmalate/(R)-2-methylmalate dehydratase large subunit: leuC; 3-isopropylmalate/(R)-2-methylmalate dehydratase small subunit: leuD.
(3) (2R,3S)-3-Isopropylmalate => 4-Methyl-2-oxopentanoate. (2R,3S)-3-Isopropylmalate + NAD+ <=> (2S)-2-Isopropyl-3-oxosuccinate + NADH + H+ (R04426, EC 1.1.1.85). Catalysed by 3-isopropylmalate dehydrogenase: leuB (ECD_00075). Then: 4-Methyl-2-oxopentanoate + CO2 <=> (2S)-2-Isopropyl-3-oxosuccinate (R01652). Non-enzymatic.

Reaction sequence 3 (genes listed for only part of it)
(1) Pyruvate => (R)-2-Methylmalate. Reaction R07399. No gene is listed for this step.
(2) (R)-2-Methylmalate => 2-Methylmaleate. (R)-2-Methylmalate <=> 2-Methylmaleate + H2O (R03896, EC 4.2.1.35). Catalysed by 3-isopropylmalate/(R)-2-methylmalate dehydratase large subunit: leuC; 3-isopropylmalate/(R)-2-methylmalate dehydratase small subunit: leuD.
(3) 2-Methylmaleate => D-erythro-3-Methylmalate. 2-Methylmaleate + H2O <=> D-erythro-3-Methylmalate (R03898, EC 4.2.1.35). Catalysed by 3-isopropylmalate/(R)-2-methylmalate dehydratase large subunit: leuC; 3-isopropylmalate/(R)-2-methylmalate dehydratase small subunit: leuD.
(4) D-erythro-3-Methylmalate => 2-Oxobutanoate. 2-Oxobutanoate + CO2 + NADH + H+ <=> D-erythro-3-Methylmalate + NAD+ (R00994, EC 1.1.1.85). Catalysed by 3-isopropylmalate dehydrogenase: leuB.

Further reactions
- L-Threonine => 2-Oxobutanoate. L-Threonine <=> 2-Oxobutanoate + Ammonia (R00996, EC 4.3.1.19). Catalysed by threonine dehydratase: tdcB (ECD_02984), ilvA (ECD_03650).
- 3-Methyl-2-oxobutanoic acid <=> L-Valine. L-Valine + Pyruvate <=> 3-Methyl-2-oxobutanoic acid + L-Alanine (R01215, EC 2.6.1.66). Catalysed by valine--pyruvate aminotransferase: avtA (ECD_03424); alanine-synthesizing transaminase: alaA (ECD_02215).
- L-Leucine <=> 4-Methyl-2-oxopentanoate. L-Leucine + 2-Oxoglutarate <=> 4-Methyl-2-oxopentanoate + L-Glutamate (R01090, EC 2.6.1.42). Catalysed by branched-chain amino acid aminotransferase: ilvE.

Name of this pathway: Valine, leucine and isoleucine biosynthesis - Escherichia coli BL21(DE3)
KEGG pathway ebl00290
Class: Metabolism > Amino acid metabolism

Modules complete in this genome
- Valine/isoleucine biosynthesis, pyruvate => valine / 2-oxobutanoate => isoleucine (M00019)
- Isoleucine biosynthesis, threonine => 2-oxobutanoate => isoleucine (M00570)
- Leucine biosynthesis, 2-oxoisovalerate => 2-oxoisocaproate (M00432)
